# Mief2
Organism: Mus musculus (translated from human by orthology)
Identifier: Q5NCS9
Protein name: Mitochondrial dynamics protein MID49

Regulation collected from pathway and interaction resources:
Foxp3 (Forkhead box protein P3) regulates transcription of Mief2 [HTRIdb; PMID 20554955]
Binding partners, no direction known: Dnm1l [HINT, IntAct, Lit-BM-17; PMID 21508961, 23530241, 29464060, 29899447]; Psmf1 [HPRD, SPIKE; PMID 16189514, 16713569]; Rabac1 [HPRD, HuRI, IntAct, SPIKE; PMID 16189514, 19060904, 16713569]; Ubqln1 [HPRD, IntAct, SPIKE; PMID 16189514, 25416956, 16713569]; Ubqln4 [HPRD, SPIKE; PMID 16713569]